Tetrahydrofolate interconversion in Tetragenococcus halophilus subsp. halophilus

Class: One-carbon metabolism. Proteins placed by automatic annotation (unreviewed entries).

Member: glycine hydroxymethyltransferase (EC 2.1.2.1). Genes: glyA (TEHN7118_1160, A0A2H6CTP9)
  (6R)-5,10-methylene-5,6,7,8-tetrahydrofolate + glycine + H2O = (6S)-5,6,7,8-tetrahydrofolate + L-serine [RHEA:15481]
Member: formate--tetrahydrofolate ligase (EC 6.3.4.3). Genes: fhs (TEHN7118_1025, A0A2H6CTA5)
  (6S)-5,6,7,8-tetrahydrofolate + formate + ATP = (6R)-10-formyltetrahydrofolate + ADP + phosphate [RHEA:20221]
Member: methenyltetrahydrofolate cyclohydrolase (EC 3.5.4.9); methylenetetrahydrofolate dehydrogenase (NADP(+)) (EC 1.5.1.5). Genes: folD (TEHN7118_0677, A0A2H6DVZ8)
  (6R)-5,10-methenyltetrahydrofolate + H2O = (6R)-10-formyltetrahydrofolate + H(+) [RHEA:23700]
  (6R)-5,10-methylene-5,6,7,8-tetrahydrofolate + NADP(+) = (6R)-5,10-methenyltetrahydrofolate + NADPH [RHEA:22812]
